MapMan bin: RNA biosynthesis > RNA polymerase II-dependent transcription > transcription elongation > PAF1C transcription initiation and elongation complex > component VIP4/LEO1
Species: Manihot esculenta
Database: MapMan bin assignment (MapMan store resource 540)
Identifier: 15.3.5.1.2
Parent bin: RNA biosynthesis > RNA polymerase II-dependent transcription > transcription elongation > PAF1C transcription initiation and elongation complex

Genes assigned to this bin (2):
- LOC110600129 (protein LEO1 homolog)
- manes.06g085700
